L-phenylalanine biosynthesis in Penicillium decumbens

Class: Amino-acid biosynthesis. Proteins placed by automatic annotation (unreviewed entries).

Sub-pathway: phenylpyruvate from prephenate
Step 1 of 1: prephenate dehydratase (EC 4.2.1.51). Genes: PENDEC_c023G01197 (A0A1V6P0I5)
  prephenate + H(+) = 3-phenylpyruvate + CO2 + H2O [RHEA:21648]
